Sulfur relay system - Nematolebias whitei (Rio pearlfish)
KEGG pathway nwh04122
Organism: Nematolebias whitei (Rio pearlfish) (Eukaryotes > Animals > Fishes > other Teleostei)
The steps and any description are KEGG's general ones. This genome's genes are matched to them by orthology.
Class: Genetic Information Processing > Folding, sorting and degradation

[Interactions and regulation (reference wiring, genes placed by orthology)]
* nfs1 activates mpst group (mpst, 119421088 [TST], 119421519 [TST], 119422936 [TST]).
* mpst group activates mocs3.
* ctu1 activates ctu2.
* nfs1 activates mocs3.
* 119424366 [MOCS2B] binds mocs3.

[Genes]
* 119421088: 3-mercaptopyruvate sulfurtransferase-like [K01011; EC 2.8.1.1, 2.8.1.2]
* mpst (119421518): 3-mercaptopyruvate sulfurtransferase [K01011; EC 2.8.1.1, 2.8.1.2]
* 119421519: 3-mercaptopyruvate sulfurtransferase-like [K01011; EC 2.8.1.1, 2.8.1.2]
* 119422936: 3-mercaptopyruvate sulfurtransferase [K01011; EC 2.8.1.1, 2.8.1.2]
* 119424366: molybdopterin synthase catalytic subunit isoform X1 [K03635; EC 2.8.1.12]
* nfs1 (119412642): cysteine desulfurase, mitochondrial [K04487; EC 2.8.1.7]
* mocs3 (119427166): adenylyltransferase and sulfurtransferase MOCS3 [K11996; EC 2.7.7.80, 2.8.1.11]
* ctu1 (119414089): cytoplasmic tRNA 2-thiolation protein 1 [K14168; EC 2.7.7.-]
* ctu2 (119407721): cytoplasmic tRNA 2-thiolation protein 2 [K14169]
